S-adenosyl-L-methionine biosynthesis in Clostridium chauvoei JF4335

Class: Amino-acid biosynthesis. Proteins placed by automatic annotation (unreviewed entries).

Sub-pathway: S-adenosyl-L-methionine from L-methionine
Step 1 of 1: methionine adenosyltransferase (EC 2.5.1.6). Genes: metK (CCH01_22900, A0A1U6JPC1)
  L-methionine + ATP + H2O = S-adenosyl-L-methionine + phosphate + diphosphate [RHEA:21080]
